MapMan bin: Protein homeostasis > proteolysis
Species: Zostera marina
Database: MapMan bin assignment (PLAZA 5.0)
Identifier: 19.4
Parent bin: Protein homeostasis
Child terms with annotated genes: Protein homeostasis > proteolysis > cysteine-type peptidase activities (45); Protein homeostasis > proteolysis > serine-type peptidase activities (96); Protein homeostasis > proteolysis > aspartic-type peptidase activities (46); Protein homeostasis > proteolysis > threonine-type peptidase activities (1); Protein homeostasis > proteolysis > metallopeptidase activities (50); Protein homeostasis > proteolysis > protease inhibitor activities (13)

Protein homeostasis > proteolysis > cysteine-type peptidase activities (45):
Zosma01g00990 Zosma01g06370 Zosma01g11070 Zosma01g12680 Zosma01g22830 Zosma01g31130 Zosma01g36090 Zosma01g36100 Zosma01g36150 Zosma01g36160 Zosma01g37040 Zosma01g37590 Zosma02g10870 Zosma02g11000 Zosma02g15390 Zosma02g24350 Zosma03g10030 Zosma03g26280 Zosma03g28260 Zosma03g29500 Zosma04g02140 Zosma04g13900 Zosma04g18570 Zosma04g20290 Zosma04g26310
Zosma05g00290 Zosma05g00540 Zosma05g19350 Zosma05g22520 Zosma05g22920 Zosma05g24450 Zosma05g27110 Zosma06g07390 Zosma06g10810 Zosma06g16630 Zosma06g29540 Zosma06g29550 Zosma07g03580 Zosma07g04580 Zosma07g04850 Zosma1383g00010 Zosma1383g00020 Zosma262g00010 Zosma262g00020 Zosma262g00070

Protein homeostasis > proteolysis > serine-type peptidase activities (96):
Zosma01g07950, Zosma01g09730, Zosma01g11200, Zosma01g15440, Zosma01g21500, Zosma01g23110, Zosma01g24270, Zosma01g24460, Zosma01g26580, Zosma01g26980, Zosma01g28530, Zosma01g28840, Zosma01g29960, Zosma01g30230, Zosma01g30710, Zosma01g35860, Zosma01g35930, Zosma01g36780, Zosma01g37450, Zosma01g38890, Zosma01g41560, Zosma01g42810, Zosma02g05440, Zosma02g06030, Zosma02g10430,
Zosma02g11010, Zosma02g15670, Zosma02g15910, Zosma02g18420, Zosma02g22930, Zosma02g23830, Zosma03g01630, Zosma03g02580, Zosma03g07050, Zosma03g08890, Zosma03g10730, Zosma03g11030, Zosma03g11040, Zosma03g11070, Zosma03g13900, Zosma03g15290, Zosma03g17700, Zosma03g18520, Zosma03g20330, Zosma03g23980, Zosma03g25340, Zosma03g26670, Zosma03g28760, Zosma03g32280, Zosma03g36020,
Zosma04g01730, Zosma04g03820, Zosma04g10180, Zosma04g13890, Zosma04g17600, Zosma04g18590, Zosma04g19500, Zosma04g25230, Zosma04g26340, Zosma05g03950, Zosma05g05010, Zosma05g07960, Zosma05g08300, Zosma05g08420, Zosma05g08890, Zosma05g09300, Zosma05g10880, Zosma05g12460, Zosma05g17740, Zosma05g18170, Zosma05g18750, Zosma05g20320, Zosma05g23890, Zosma05g24340, Zosma05g26280,
Zosma05g26580, Zosma05g30100, Zosma05g30330, Zosma05g33065, Zosma05g33380, Zosma06g01050, Zosma06g01300, Zosma06g03380, Zosma06g04840, Zosma06g05790, Zosma06g05870, Zosma06g08470, Zosma06g16390, Zosma06g20510, Zosma06g23540, Zosma06g30000, Zosma07g03090, Zosma13g00050, Zosma19g00130, Zosma25g00020, Zosma512g00020

Protein homeostasis > proteolysis > aspartic-type peptidase activities (46):
- Zosma01g08250
- Zosma01g11220
- Zosma01g11880
- Zosma01g16220
- Zosma01g20670
- Zosma01g21560
- Zosma01g23530
- Zosma01g23560
- Zosma01g24100
- Zosma01g30100
- Zosma01g31810
- Zosma01g34270
- Zosma02g05690
- Zosma02g18320
- Zosma03g01250
- Zosma03g04480
- Zosma03g08660
- Zosma03g12950
- Zosma03g14460
- Zosma03g20340
- Zosma03g21380
- Zosma03g29370
- Zosma03g29410
- Zosma03g29930
- Zosma04g02700
- Zosma04g04960
- Zosma04g04970
- Zosma04g04980
- Zosma04g06100
- Zosma04g10770
- Zosma04g24080
- Zosma05g06660
- Zosma05g08500
- Zosma05g08510
- Zosma05g08520
- Zosma05g14860
- Zosma06g02050
- Zosma06g03870
- Zosma06g09600
- Zosma06g10330
- Zosma06g11510
- Zosma06g12830
- Zosma06g17040
- Zosma06g21920
- Zosma06g23570
- Zosma19g00150

Protein homeostasis > proteolysis > threonine-type peptidase activities (1):
- Zosma01g39920

Protein homeostasis > proteolysis > metallopeptidase activities (50):
- Zosma05g28010
- Zosma04g24280
- Zosma06g19900
- Zosma05g04660
- Zosma01g25770
- Zosma05g27130
- Zosma05g06630
- Zosma04g01700
- Zosma04g02380
- Zosma04g15870
- Zosma04g03490
- Zosma02g05730
- Zosma05g28150
- Zosma03g36810
- Zosma05g25510
- Zosma02g06930
- Zosma03g01330
- Zosma02g04210
- Zosma06g20890
- Zosma01g16490
- Zosma01g25390
- Zosma03g30160
- Zosma06g20910
- Zosma03g05430
- Zosma464g00020
- Zosma03g21560
- Zosma06g24660
- Zosma04g17750
- Zosma01g01150
- Zosma01g07210
- Zosma01g16480
- Zosma05g17640
- Zosma03g18060
- Zosma05g14150
- Zosma464g00010
- Zosma03g16710
- Zosma01g11760
- Zosma04g25210
- Zosma03g23430
- Zosma03g20120
- Zosma07g00350
- Zosma04g15850
- Zosma06g10100
- Zosma03g14260
- Zosma06g08410
- Zosma05g00100
- Zosma05g14130
- Zosma04g23560
- Zosma06g10350
- Zosma05g00700

Protein homeostasis > proteolysis > protease inhibitor activities (13):
Zosma01g37230, Zosma02g04260, Zosma01g41490, Zosma06g11040, Zosma05g04640, Zosma06g01520, Zosma01g02350, Zosma05g01960, Zosma05g28380, Zosma03g06840, Zosma05g20640, Zosma01g40590, Zosma04g05110
